Alternate Carbon Metabolism in Pseudarcicella hirudinis E92 LMG 26720 CCM 7988
Subsystem of EMBL GEMs Pseudarcicella hirudinis E92 LMG 26720 CCM 7988, a genome-scale metabolic model of Pseudarcicella hirudinis E92 LMG 26720 CCM 7988. It holds 83 reactions and 77 genes.
The model file names no subsystems; reactions are grouped by the subsystem or pathway that their identifiers have in BiGG, VMH, KEGG or MetaCyc, so a group may be only a fragment of its pathway.

1. 5-dehydro-D-gluconate reductase (5DGLCNR), EC 1.1.1.69
   5-Dehydro-D-gluconate + H+ + NADPH <=> D-Gluconate + NADP+  (cytosol)
   Genes: WP_092010509.1

2. Gluconokinase (GNK), EC 2.7.1.12
   ATP + D-Gluconate => 6-Phospho-D-gluconate + ADP + H+  (cytosol)
   Genes: WP_092018098.1

3. Arabinose-5-phosphate isomerase (A5PISO), EC 5.3.1.13
   D-Ribulose 5-phosphate <=> D-Arabinose 5-phosphate  (cytosol)
   Genes: WP_092018254.1

4. N-acetylmuramate 6-phosphate hydrolase (ACM6PH), EC 4.2.1.126
   N-acetylmuramate 6-phosphate + H2O => N-Acetyl-D-glucosamine 6-phosphate + D-Lactate  (cytosol)
   Genes: WP_092017843.1

5. N-acetylglucosamine-6-phosphate deacetylase (AGDC), EC 3.5.1.25
   N-Acetyl-D-glucosamine 6-phosphate + H2O => Acetate + D-Glucosamine 6-phosphate  (cytosol)
   Genes: WP_092019008.1

6. Glucosamine-6-phosphate deaminase (G6PDA), EC 3.5.99.6
   D-Glucosamine 6-phosphate + H2O => D-Fructose 6-phosphate + Ammonium  (cytosol)
   Genes: WP_092013664.1 or WP_092019557.1

7. Mannose-6-phosphate isomerase (MAN6PI), EC 5.3.1.8
   D-Mannose 6-phosphate <=> D-Fructose 6-phosphate  (cytosol)
   Genes: WP_092017481.1 or WP_092019016.1

8. N-acetylmannosamine 6-phosphate epimerase (AMANAPEr), EC 5.1.3.9
   N-Acetyl-D-mannosamine 6-phosphate <=> N-Acetyl-D-glucosamine 6-phosphate  (cytosol)

9. N-Acetylneuraminate lyase (ACNML), EC 4.1.3.3
   N-Acetylneuraminate => N-Acetyl-D-mannosamine + Pyruvate  (cytosol)

10. N-acetyl-D-mannosamine kinase (AMANK), EC 2.7.1.60
   N-Acetyl-D-mannosamine + ATP => N-Acetyl-D-mannosamine 6-phosphate + ADP + H+  (cytosol)

11. Methylisocitrate lyase (MCITL2), EC 4.1.3.30
   Methylisocitrate <=> Pyruvate + Succinate  (cytosol)
   Genes: WP_092010753.1

12. Alcohol dehydrogenase (glycerol) (ALCD19), EC 1.1.1.72
   D-Glyceraldehyde + H+ + NADH <=> Glycerol + NAD+  (cytosol)
   Genes: WP_092018210.1

13. Glycerol kinase (GLYK), EC 2.7.1.30
   ATP + Glycerol => ADP + Glycerol 3-phosphate + H+  (cytosol)
   Genes: WP_092018672.1

14. Glycerol-3-phosphate dehydrogenase (NADP) (G3PD2), EC 1.1.1.94
   Glycerol 3-phosphate + NADP+ <=> Dihydroxyacetone phosphate + H+ + NADPH  (cytosol)
   Genes: WP_092019103.1

15. Alkaline phosphatase (ALKP), EC 3.1.3.2
   Dihydroxyacetone phosphate + H2O => Dihydroxyacetone + Phosphate  (cytosol)
   Genes: WP_092010779.1

16. Rhamnulose-1-phosphate aldolase (RMPA), EC 4.1.2.19
   L-Rhamnulose 1-phosphate <=> Dihydroxyacetone phosphate + L-Lactaldehyde  (cytosol)

17. Tagatose-bisphosphate aldolase (TGBPA), EC 4.1.2.40
   D-Tagatose 1,6-biphosphate <=> Dihydroxyacetone phosphate + Glyceraldehyde 3-phosphate  (cytosol)

18. Lactaldehyde dehydrogenase (LCADi), EC 1.2.1.22
   H2O + L-Lactaldehyde + NAD+ => 2 H+ + L-Lactate + NADH  (cytosol)
   Genes: WP_092016014.1 or WP_092017417.1 or WP_092017912.1 or WP_092018210.1

19. Aldehyde dehydrogenase (acetaldehyde, NAD) (ALDD2x), EC 1.2.1.5
   Acetaldehyde + H2O + NAD+ => Acetate + 2 H+ + NADH  (cytosol)
   Genes: WP_092014975.1 or WP_092016014.1 or WP_092016108.1 or WP_092016763.1 or WP_092017417.1 or WP_092017912.1

20. Aldehyde dehydrogenase (acetaldehyde, NADP) (ALDD2y), EC 1.2.1.5
   Acetaldehyde + H2O + NADP+ => Acetate + 2 H+ + NADPH  (cytosol)
   Genes: WP_092016014.1

21. Aldehyde dehydrogenase (propanal, NADP) (ALDD3y)
   H2O + NADP+ + Propanal => 2 H+ + NADPH + Propionate (n-C3:0)  (cytosol)
   Genes: WP_092016014.1

22. Acetate-CoA ligase (ADP-forming) (ACCOAL), EC 6.2.1.13
   ATP + CoA + Propionate (n-C3:0) => ADP + Phosphate + Propanoyl-CoA  (cytosol)
   Genes: WP_092019256.1

23. 2-methylcitrate synthase (MCITS), EC 2.3.3.5
   H2O + Oxaloacetate + Propanoyl-CoA => 2-Methylcitrate + CoA + H+  (cytosol)

24. Pyruvate synthase (POR3b)
   2-Oxobutanoate + CoA + Ferredoxin (oxidized form 4:2) <=> CO2 + H+ + Propanoyl-CoA + Ferredoxin (reduced form 4:2)  (cytosol)

25. Butyraldehyde:ferredoxin oxidoreductase (BUTAFDOR)
   Butanal + H2O + Ferredoxin (oxidized form 4:2) <=> Butyrate (n-C4:0) + 3 H+ + Ferredoxin (reduced form 4:2)  (cytosol)

26. Aldehyde dehydrogenase (butanal, NAD) (ALDD4)
   Butanal + H2O + NAD+ => Butyrate (n-C4:0) + 2 H+ + NADH  (cytosol)
   Genes: WP_092017912.1

27. Allantoate amidohydrolase (ALLTAMH), EC 3.5.3.9
   Allantoate + 2 H+ + 2 H2O => CO2 + 2 Ammonium + (-)-Ureidoglycolate  (cytosol)
   Genes: WP_092016061.1

28. Altronate hydrolase (ALTRH), EC 4.2.1.7
   D-Altronate => 2-Dehydro-3-deoxy-D-gluconate + H2O  (cytosol)
   Genes: WP_092017985.1 or WP_092019159.1

29. 2-dehydro-3-deoxygluconokinase (DDGLK), EC 2.7.1.45
   2-Dehydro-3-deoxy-D-gluconate + ATP => 2-Dehydro-3-deoxy-D-gluconate 6-phosphate + ADP + H+  (cytosol)
   Genes: WP_092018945.1

30. L-fucose isomerase (ARABDI), EC 5.3.1.3
   D Arabinose <=> D-Ribulose  (cytosol)
   Genes: WP_092016130.1

31. L-arabinose isomerase (ARAI), EC 5.3.1.4
   L-Arabinose <=> L-Ribulose  (cytosol)
   Genes: WP_092018937.1

32. L-ribulokinase (L-ribulose) (RBK_L1), EC 2.7.1.16
   ATP + L-Ribulose => ADP + H+ + L-Ribulose 5-phosphate  (cytosol)
   Genes: WP_092018935.1

33. L-ribulose-phosphate 4-epimerase (RBP4E), EC 5.1.3.4
   L-Ribulose 5-phosphate <=> D-Xylulose 5-phosphate  (cytosol)
   Genes: WP_092018939.1

34. Arginine deiminase (ARGDr), EC 3.5.3.6
   L-Arginine + H2O => L-Citrulline + Ammonium  (cytosol)
   Genes: WP_092013403.1

35. 3,5-cyclic-nucleotide phosphodiesterase (CDGUNPD)
   H2O + Cyclic diguanosine monophosphate => H+ + 5-Phosphoguanylyl(3->5)guanosine  (cytosol)
   Genes: WP_092013496.1 or WP_092018796.1 or WP_092018961.1 or WP_092019036.1

36. Cytidine hydrolase (CYTDH), EC 3.2.2.8
   Cytidine + H2O => Cytosine + D-Ribose  (cytosol)
   Genes: WP_092017196.1

37. Ribokinase (RBK), EC 2.7.1.15
   ATP + D-Ribose => ADP + H+ + Alpha-D-Ribose 5-phosphate  (cytosol)
   Genes: WP_092017194.1

38. A-galactosidase (melibiose) (GALS3), EC 3.2.1.22
   H2O + Melibiose => D-Galactose + D-Glucose  (cytosol)
   Genes: WP_092017575.1

39. Galactokinase (GALKr), EC 2.7.1.6
   ATP + D-Galactose <=> ADP + Alpha-D-Galactose 1-phosphate + H+  (cytosol)
   Genes: WP_092019855.1

40. UDPglucose--hexose-1-phosphate uridylyltransferase (UGLT), EC 2.7.7.12
   Alpha-D-Galactose 1-phosphate + UDPglucose <=> D-Glucose 1-phosphate + UDPgalactose  (cytosol)
   Genes: WP_092019857.1

41. Phosphoglucomutase (PGMT), EC 5.4.2.5
   D-Glucose 1-phosphate <=> D-Glucose 6-phosphate  (cytosol)
   Genes: WP_092018613.1 or WP_092018987.1 or WP_092019527.1

42. Alpha,alpha-trehalose-phosphate synthase (UDP-forming) (TRE6PS), EC 2.4.1.15
   D-Glucose 6-phosphate + UDPglucose => H+ + Alpha,alpha'-Trehalose 6-phosphate + UDP  (cytosol)

43. Trehalose-6-phosphate hydrolase (TRE6PH), EC 3.2.1.93
   H2O + Alpha,alpha'-Trehalose 6-phosphate => D-Glucose 6-phosphate + D-Glucose  (cytosol)
   Genes: WP_092018512.1

44. Xylose isomerase (XYLI2), EC 5.3.1.5
   D-Glucose <=> D-Fructose  (cytosol)
   Genes: WP_092014909.1

45. Hexokinase (D-fructose:ATP) (HEX7), EC 2.7.1.4
   ATP + D-Fructose => ADP + D-Fructose 6-phosphate + H+  (cytosol)
   Genes: WP_092015201.1 or WP_092015959.1

46. UDPglucose 4-epimerase (UDPG4E), EC 5.1.3.2
   UDPglucose <=> UDPgalactose  (cytosol)
   Genes: WP_092017733.1 or WP_092018180.1 or WP_092018247.1 or WP_092018494.1

47. Glucuronate isomerase (D-glucuronate) (GUI1), EC 5.3.1.12
   D-Glucuronate <=> D-Fructuronate  (cytosol)
   Genes: WP_092018556.1

48. Mannonate oxidoreductase (MANAO), EC 1.1.1.57
   D-Mannonate + NAD+ <=> D-Fructuronate + H+ + NADH  (cytosol)

49. Glucuronate isomerase (D-galacturonate) (GUI2), EC 5.3.1.12
   D-Galacturonate <=> D-Tagaturonate  (cytosol)
   Genes: WP_092018556.1

50. Tagaturonate reductase (TAGURr), EC 1.1.1.58
   D-Altronate + NAD+ <=> H+ + NADH + D-Tagaturonate  (cytosol)
   Genes: WP_092018555.1 or WP_092019158.1

51. Hexokinase (D-mannose:ATP) (HEX4), EC 2.7.1.7
   ATP + D-Mannose => ADP + H+ + D-Mannose 6-phosphate  (cytosol)
   Genes: WP_092015959.1

52. Phosphomannomutase (PMANM), EC 5.4.2.8
   D-Mannose 1-phosphate <=> D-Mannose 6-phosphate  (cytosol)
   Genes: WP_092017664.1 or WP_092019428.1

53. Hydroxypyruvate isomerase (HPYRI), EC 5.3.1.22
   Hydroxypyruvate <=> 2-Hydroxy-3-oxopropanoate  (cytosol)
   Genes: WP_092019467.1

54. Tartronate semialdehyde reductase (TRSARr), EC 1.1.1.60
   2-Hydroxy-3-oxopropanoate + H+ + NADH <=> (R)-Glycerate + NAD+  (cytosol)

55. Hydroxypyruvate reductase (NADH) (HPYRRx), EC 1.1.1.81
   H+ + Hydroxypyruvate + NADH => (R)-Glycerate + NAD+  (cytosol)
   Genes: WP_092017275.1 or WP_092019498.1

56. Ketoinositol reductase (INOSR)
   Myo-Inositol + NADP+ <=> H+ + NADPH + 2-Inosose  (cytosol)
   Genes: WP_092015081.1 or WP_092017094.1

57. B-galactosidase (LACZ), EC 3.2.1.23
   H2O + Lactose => D-Galactose + D-Glucose  (cytosol)
   Genes: WP_092019167.1 or WP_092019263.1

58. B-galactosidase (LACZpp), EC 3.2.1.23
   H2O + Lactose => D-Galactose + D-Glucose  (periplasm)
   Genes: WP_092018073.1

59. Lyxose isomerase (LYXI), EC 5.3.1.-
   L-Lyxose => L-Xylulose  (cytosol)

60. L-xylulokinase (XYLK2), EC 2.7.1.53
   ATP + L-Xylulose => ADP + H+ + L-Xylulose 5-phosphate  (cytosol)
   Genes: WP_092018935.1

61. L-xylulose 5-phosphate 3-epimerase (X5PL3E), EC 5.1.3.22
   L-Xylulose 5-phosphate => L-Ribulose 5-phosphate  (cytosol)
   Genes: WP_092018939.1

62. Maltodextrin glucosidase (maltoheptaose) (MLTG5), EC 3.2.1.20
   H2O + Maltoheptaose => D-Glucose + Maltohexaose  (cytosol)
   Genes: WP_092013744.1 or WP_092017952.1

63. Maltodextrin glucosidase (maltohexaose) (MLTG4), EC 3.2.1.20
   H2O + Maltohexaose => D-Glucose + Maltopentaose  (cytosol)
   Genes: WP_092013744.1 or WP_092017952.1

64. Maltodextrin glucosidase (maltopentaose) (MLTG3), EC 3.2.1.74
   H2O + Maltopentaose => D-Glucose + Maltotetraose  (cytosol)
   Genes: WP_092013744.1 or WP_092017952.1

65. Maltodextrin glucosidase (maltotetraose) (MLTG2)
   H2O + Maltotetraose => D-Glucose + Maltotriose  (cytosol)
   Genes: WP_092013744.1 or WP_092017952.1

66. Maltodextrin glucosidase (maltotriose) (MLTG1), EC 3.2.1.20
   H2O + Maltotriose => D-Glucose + Maltose  (cytosol)
   Genes: WP_092013744.1 or WP_092017952.1

67. Methylmalonyl-CoA mutase (MMM)
   Succinyl-CoA => (S)-Methylmalonyl-CoA  (cytosol)
   Genes: WP_092016390.1

68. Methylmalonyl-CoA decarboxylase (MMCD), EC 4.1.1.9
   H+ + (S)-Methylmalonyl-CoA => CO2 + Propanoyl-CoA  (cytosol)

69. Methylmalonyl-CoA epimerase (MME), EC 5.1.99.1
   (R)-Methylmalonyl-CoA <=> (S)-Methylmalonyl-CoA  (cytosol)
   Genes: WP_092015944.1

70. Methylmalonyl-CoA mutase (MMM2), EC 5.4.99.2
   Succinyl-CoA => (R)-Methylmalonyl-CoA  (cytosol)
   Genes: WP_092016390.1 or WP_092018379.1

71. D-mannonate hydrolyase (MNNH), EC 4.2.1.8
   D-Mannonate => 2-Dehydro-3-deoxy-D-gluconate + H2O  (cytosol)
   Genes: WP_092013730.1

72. Maltooligosyltrehalose synthase (maltoheptaose) (MOTS4)
   Maltoheptaose => Maltopentaosyltrehalose  (cytosol)

73. Maltooligosyltrehalose trehalohydrolase (maltopentaosyltrehalose) (MOTH4)
   H2O + Maltopentaosyltrehalose => Maltopentaose + Trehalose  (cytosol)
   Genes: WP_092018953.1

74. Alpha,alpha-trehalase (TREH), EC 3.2.1.28
   H2O + Trehalose => 2 D-Glucose  (cytosol)
   Genes: WP_092012785.1

75. Phosphofructokinase (PFK_2), EC 2.7.1.56
   ATP + D-Tagatose 6-phosphate => ADP + H+ + D-Tagatose 1,6-biphosphate  (cytosol)
   Genes: WP_092016712.1

76. Phosphoglycolate phosphatase (PGLYCP), EC 3.1.3.18
   2-Phosphoglycolate + H2O => Glycolate + Phosphate  (cytosol)
   Genes: WP_092015242.1 or WP_092019153.1

77. L-rhamnose isomerase (RMI), EC 5.3.1.14
   L-Rhamnose <=> L-Rhamnulose  (cytosol)
   Genes: WP_092019147.1

78. Rhamnulokinase (RMK), EC 2.7.1.5
   ATP + L-Rhamnulose => ADP + H+ + L-Rhamnulose 1-phosphate  (cytosol)

79. Sucrose hydrolyzing enzyme (SUCR), EC 3.2.1.48
   H2O + Sucrose => D-Fructose + D-Glucose  (cytosol)
   Genes: WP_092012804.1

80. Alpha,alpha-trehalase (periplasm) (TREHpp), EC 3.2.1.28
   H2O + Trehalose => 2 D-Glucose  (periplasm)
   Genes: WP_092012785.1

81. Uridine hydrolase (URIH), EC 3.2.2.3
   H2O + Uridine => D-Ribose + Uracil  (cytosol)
   Genes: WP_092017196.1

82. Xylose isomerase (XYLI1), EC 5.3.1.5
   D-Xylose <=> D-Xylulose  (cytosol)
   Genes: WP_092014909.1

83. Xylulokinase (XYLK), EC 2.7.1.17
   ATP + D-Xylulose => ADP + H+ + D-Xylulose 5-phosphate  (cytosol)
   Genes: WP_092018935.1 or WP_092019239.1